Ethanolamine degradation in Skermanella aerolata

Class: Amine and polyamine degradation. Proteins placed by automatic annotation (unreviewed entries).

Member: ethanolamine ammonia-lyase (EC 4.3.1.7). Genes: eutB (SAE02_54850, A0A512DXX9), eutC (SAE02_54840, A0A512DY15)
  ethanolamine = acetaldehyde + NH4(+) [RHEA:15313]
